Organism: Flagellimonas pacifica. Proteins placed by automatic annotation (unreviewed entries).

Sub-pathway: D-glyceraldehyde 3-phosphate and glycerone phosphate from D-glucose
Step 2 of 4: glucose-6-phosphate isomerase (EC 5.3.1.9). Genes: pgi (SAMN06265377_0405, A0A285MC59)
  alpha-D-glucose 6-phosphate = beta-D-fructose 6-phosphate [RHEA:11816]
Step 3 of 4: 6-phosphofructokinase (EC 2.7.1.11). Genes: pfkA (SAMN06265377_1408, A0A285MSR9), SAMN06265377_3225 (A0A285MXV9)
  beta-D-fructose 6-phosphate + ATP = beta-D-fructose 1,6-bisphosphate + ADP + H(+) [RHEA:16109]
Step 3 of 4: 6-phosphofructokinase (EC 2.7.1.11); diphosphate--fructose-6-phosphate 1-phosphotransferase (EC 2.7.1.90). Genes: pfkA (SAMN06265377_2956, A0A285MVB4)
  beta-D-fructose 6-phosphate + ATP = beta-D-fructose 1,6-bisphosphate + ADP + H(+) [RHEA:16109]
  beta-D-fructose 6-phosphate + diphosphate = beta-D-fructose 1,6-bisphosphate + phosphate + H(+) [RHEA:13613]
Step 4 of 4: fructose-bisphosphate aldolase (EC 4.1.2.13). Genes: SAMN06265377_2613 (A0A285MW93)
  beta-D-fructose 1,6-bisphosphate = D-glyceraldehyde 3-phosphate + dihydroxyacetone phosphate [RHEA:14729]

Sub-pathway: D-glyceraldehyde 3-phosphate from glycerone phosphate
Step 1 of 1: triose-phosphate isomerase (EC 5.3.1.1). Genes: tpiA (SAMN06265377_3656, A0A285MX83)
  D-glyceraldehyde 3-phosphate = dihydroxyacetone phosphate [RHEA:18585]

Sub-pathway: pyruvate from D-glyceraldehyde 3-phosphate
Step 2 of 5: phosphoglycerate kinase (EC 2.7.2.3). Genes: pgk (SAMN06265377_0676, A0A285MCX5)
  (2R)-3-phosphoglycerate + ATP = (2R)-3-phospho-glyceroyl phosphate + ADP [RHEA:14801]
Step 3 of 5: phosphoglycerate mutase (2,3-diphosphoglycerate-dependent) (EC 5.4.2.11); phosphoglycerate mutase (2,3-diphosphoglycerate-independent) (EC 5.4.2.12). Genes: gpmI (SAMN06265377_2583, A0A285MW55)
  (2R)-2-phosphoglycerate = (2R)-3-phosphoglycerate [RHEA:15901]
Step 4 of 5: phosphopyruvate hydratase (EC 4.2.1.11). Genes: eno (SAMN06265377_3454, A0A285MWP8)
  (2R)-2-phosphoglycerate = phosphoenolpyruvate + H2O [RHEA:10164]
Step 5 of 5: pyruvate kinase (EC 2.7.1.40). Genes: SAMN06265377_0497 (A0A285MEF5)
  pyruvate + ATP = phosphoenolpyruvate + ADP + H(+) [RHEA:18157]

Not placed at a step:
Other members. Genes: SAMN06265377_1785 (A0A285MS70)

Pathway: glycolysis (carbohydrate degradation) in Flagellimonas pacifica.
